Protein biosynthesis > aminoacyl-tRNA synthetase activities > glutamyl-tRNA-dependent amidotransferase complex > component GatC
Ananas comosus, MapMan bin assignment (PLAZA 5.0)

Identifier: 17.2.8.3
Parent bin: Protein biosynthesis > aminoacyl-tRNA synthetase activities > glutamyl-tRNA-dependent amidotransferase complex

Genes assigned to this bin (1):
- LOC109712494 (glutamyl-tRNA(Gln) amidotransferase subunit C, chloroplastic/mitochondrial)
